Riboflavin biosynthesis in Neolewinella agarilytica

Class: Cofactor biosynthesis. Proteins placed by automatic annotation (unreviewed entries).

Sub-pathway: 2-hydroxy-3-oxobutyl phosphate from D-ribulose 5-phosphate
Step 1 of 1: 3,4-dihydroxy-2-butanone-4-phosphate synthase (EC 4.1.99.12). Genes: ribB (SAMN05444359_101247, A0A1H8ZAQ5)
  D-ribulose 5-phosphate = (2S)-2-hydroxy-3-oxobutyl phosphate + formate + H(+) [RHEA:18457]

Sub-pathway: 5-amino-6-(D-ribitylamino)uracil from GTP
Step 1 of 4: GTP cyclohydrolase II (EC 3.5.4.25). Genes: ribA (SAMN05444359_117112, A0A1H9JKD5)
  GTP + 4 H2O = 2,5-diamino-6-hydroxy-4-(5-phosphoribosylamino)-pyrimidine + formate + 2 phosphate + 3 H(+) [RHEA:23704]
Step 2 of 4: diaminohydroxyphosphoribosylaminopyrimidine deaminase (EC 3.5.4.26); 5-amino-6-(5-phosphoribosylamino)uracil reductase (EC 1.1.1.193). Genes: SAMN05444359_11637 (A0A1H9J0G0)
  2,5-diamino-6-hydroxy-4-(5-phosphoribosylamino)-pyrimidine + H2O + H(+) = 5-amino-6-(5-phospho-D-ribosylamino)uracil + NH4(+) [RHEA:21868]
  5-amino-6-(5-phospho-D-ribitylamino)uracil + NADP(+) = 5-amino-6-(5-phospho-D-ribosylamino)uracil + NADPH + H(+) [RHEA:17845]

Sub-pathway: riboflavin from 2-hydroxy-3-oxobutyl phosphate and 5-amino-6-(D-ribitylamino)uracil
Step 1 of 2: 6,7-dimethyl-8-ribityllumazine synthase (EC 2.5.1.78). Genes: ribH (SAMN05444359_1139, A0A1H9HMC9)
  (2S)-2-hydroxy-3-oxobutyl phosphate + 5-amino-6-(D-ribitylamino)uracil = 6,7-dimethyl-8-(1-D-ribityl)lumazine + phosphate + 2 H2O + H(+) [RHEA:26152]

Not placed at a step:
Other members. Genes: SAMN05444359_101447 (A0A1H8ZVX9)
